A KEGG organism pathway
Organism: Brevibacterium linens BS258 (Prokaryotes > Bacteria > Actinomycetota > Brevibacterium)
Projected from a reference pathway through KEGG orthologs, so not all of it need apply to this organism.

[Genes]
A2T55_06020: preprotein translocase subunit SecY [K03076]
A2T55_05775: preprotein translocase subunit SecE [K03073]
A2T55_09650: preprotein translocase subunit SecG [K03075]
A2T55_10040: preprotein translocase subunit SecD [K03072]
A2T55_10035: preprotein translocase subunit SecF [K03074]
A2T55_10045: hypothetical protein [K03210]
A2T55_00680: membrane protein insertase YidC [K03217]
A2T55_04690: preprotein translocase YidC [K03217]
A2T55_07185: preprotein translocase subunit SecA [K03070; EC 7.4.2.8]
A2T55_09255: accessory Sec system translocase SecA2 [K03070; EC 7.4.2.8]
A2T55_11900: signal recognition particle protein [K03106; EC 3.6.5.4]
ffs (A2T55_04725): signal recognition particle sRNA small type [K01983]
A2T55_11910: signal recognition particle-docking protein FtsY [K03110]
A2T55_02060: hypothetical protein [K01551; EC 7.3.2.7, 7.3.-.-]
A2T55_09270: Sec-independent protein translocase TatA/TatE [K03116]
A2T55_07915: preprotein translocase subunit TatB [K03117]
A2T55_09265: preprotein translocase subunit TatC [K03118]
A2T55_11865: S26 family signal peptidase [K03100; EC 3.4.21.89]
A2T55_11870: S26 family signal peptidase [K03100; EC 3.4.21.89]
A2T55_10595: signal peptidase II [K03101; EC 3.4.23.36]
A2T55_15450: signal peptidase II [K03101; EC 3.4.23.36]
A2T55_00160: hypothetical protein [K13280; EC 3.4.21.89]

Name of this pathway: Protein export - Brevibacterium linens BS258
KEGG pathway bly03060
Class: Genetic Information Processing > Folding, sorting and degradation
